Pyrimidine salvage in Cupidesulfovibrio liaohensis KPS

Genome GCF_031326125.1 (Thermodesulfobacteriota); 4 of 11 orthologous groups present.

- SsnA, Cytosine deaminase (COG0402; EC 3.5.4.1): KPS_RS03335 (WP_309542031.1, 440 aa), KPS_RS08510 (WP_309542890.1, 124 aa)
  cytosine + H2O + H(+) = uracil + NH4(+)
- Upp, Uracil phosphoribosyltransferase (COG0035; EC 2.4.2.9): KPS_RS05510 (WP_167123695.1, 208 aa)
  UMP + diphosphate = 5-phospho-alpha-D-ribose 1-diphosphate + uracil
- PyrR, Uracil phosphoribosyltransferase (COG2065; EC 2.4.2.9): KPS_RS00915 (WP_309541645.1, 177 aa)
  UMP + diphosphate = 5-phospho-alpha-D-ribose 1-diphosphate + uracil
- NrdA, Ribonucleotide reductase alpha subunit (COG0209; EC 1.17.4.1): KPS_RS11340 (WP_309540369.1, 773 aa)
  a 2'-deoxyribonucleoside 5'-diphosphate + [thioredoxin]-disulfide + H2O = a ribonucleoside 5'-diphosphate + [thioredoxin]-dithiol
Not found in this genome: Cdd (COG0295), Udk (COG0572), DeoA (COG0213), NrdB (COG0208), Tdk (COG1435), Udp (COG2820), URH1 (COG1957)
